# D-Amino acid metabolism - Pseudescherichia vulneris
KEGG pathway pvj00470
Organism: Pseudescherichia vulneris (Prokaryotes > Bacteria > Enterobacteria > Pseudescherichia)
Projected from a reference pathway through KEGG orthologs, so not all of it need apply to this organism.
Only part of this genome's gene assignments is listed here.
Class: Metabolism > Metabolism of other amino acids

Reactions:
* L-Arginine <=> D-Arginine (R00567, EC 5.1.1.10). Catalysed by amino-acid racemase: LMA04_16195.
* L-Alanine <=> D-Alanine (R00401, EC 5.1.1.1). Catalysed by alanine racemase: dadX (LMA04_00825), alr (LMA04_14005).
* D-Alanine => D-Alanyl-D-alanine. ATP + 2 D-Alanine <=> ADP + Orthophosphate + D-Alanyl-D-alanine (R01150, EC 6.3.2.4). Catalysed by D-alanine-D-alanine ligase: ddlA (LMA04_07760), LMA04_08600.
* L-Aspartate <=> D-Aspartate (R00491, EC 5.1.1.13). Catalysed by aspartate racemase: LMA04_14590.
* L-Glutamine <=> D-Glutamine (R00579, EC 5.1.1.10). Catalysed by amino-acid racemase: LMA04_16195.
* D-Glutamine => D-Glutamate. D-Glutamine + H2O <=> D-Glutamate + Ammonia (R01579, EC 3.5.1.2). Catalysed by glutaminase: glsB (LMA04_02730).
* D-Glutamate => UDP-N-acetylmuramoyl-L-alanyl-D-glutamate. ATP + UDP-N-acetylmuramoyl-L-alanine + D-Glutamate <=> ADP + Orthophosphate + UDP-N-acetylmuramoyl-L-alanyl-D-glutamate (R02783, EC 6.3.2.9). Catalysed by UDP-N-acetylmuramoylalanine--D-glutamate ligase: murD (LMA04_08620).
* N-Acetyl-D-glutamate <=> N-Acetyl-L-glutamate (R13097, EC 5.1.1.25). Catalysed by L-Ala-D/L-Glu epimerase / N-acetyl-D-glutamate racemase: ycjG (LMA04_01470).
* L-Glutamate <=> D-Glutamate (R00260, EC 5.1.1.3). Catalysed by glutamate racemase: murI (LMA04_13020).
* L-Serine <=> D-Serine (R00589, EC 5.1.1.10). Catalysed by amino-acid racemase: LMA04_16195.
* L-Ornithine <=> D-Ornithine (R00672, EC 5.1.1.10). Catalysed by amino-acid racemase: LMA04_16195.
* D-Phenylalanine => Phenylpyruvate. D-Phenylalanine + H2O + Quinone <=> Phenylpyruvate + Ammonia + Hydroquinone (R01374, EC 1.4.5.1). Catalysed by D-amino-acid dehydrogenase: LMA04_00820.
* L-Cysteine <=> D-Cysteine (R00903, EC 5.1.1.10). Catalysed by amino-acid racemase: LMA04_16195.
* D-Cysteine => Pyruvate. D-Cysteine + H2O <=> Hydrogen sulfide + Ammonia + Pyruvate (R01874, EC 4.4.1.15). Catalysed by D-cysteine desulfhydrase: dcyD (LMA04_20355).
* LL-2,6-Diaminoheptanedioate <=> meso-2,6-Diaminoheptanedioate (R02735, EC 5.1.1.7). Catalysed by diaminopimelate epimerase: dapF (LMA04_13260).
* meso-2,6-Diaminoheptanedioate => L-Lysine. meso-2,6-Diaminoheptanedioate <=> L-Lysine + CO2 (R00451, EC 4.1.1.20). Catalysed by diaminopimelate decarboxylase: lysA (LMA04_16205).
* L-Lysine <=> D-Lysine (R00460, EC 5.1.1.10). Catalysed by amino-acid racemase: LMA04_16195.
